GDP-L-fucose biosynthesis via de novo pathway in Leptospira broomii serovar Hurstbridge str. 5399

Class: Nucleotide-sugar biosynthesis. Proteins placed by automatic annotation (unreviewed entries).

Sub-pathway: GDP-L-fucose from GDP-alpha-D-mannose
Step 2 of 2: GDP-L-fucose synthase (EC 1.1.1.271). Genes: fcl (LEP1GSC050_0893, T0GIW4)
  GDP-beta-L-fucose + NADP(+) = GDP-4-dehydro-alpha-D-rhamnose + NADPH + H(+) [RHEA:18885]
